Polypeptide chain elongation in Dichomitus squalens

Class: Protein biosynthesis. Proteins placed by automatic annotation (unreviewed entries).

Member. Genes: BD310DRAFT_1022279 (A0A4Q9PRJ3)
  ATP + H2O = ADP + phosphate + H(+) [RHEA:13065]
Other members. Genes: MEF1 (BD310DRAFT_932151, A0A4Q9NYV5)
